alpha-Linolenic acid metabolism - Pseudomonas iranensis
KEGG pathway pie00592
Organism: Pseudomonas iranensis (Prokaryotes > Bacteria > other Gammaproteobacteria > Pseudomonas)
The steps and any description are KEGG's general ones. This genome's genes are matched to them by orthology.
Only part of this genome's gene assignments is listed here.
Class: Metabolism > Lipid metabolism

## Reactions
* 3-Oxo-OPC8-CoA => OPC6-CoA. OPC6-CoA + Acetyl-CoA <=> CoA + 3-Oxo-OPC8-CoA (R07891, EC 2.3.1.16). Catalysed by acetyl-CoA acyltransferase: fadA (HU724_019510), HU724_020485.
* 3-Oxo-OPC6-CoA => OPC4-CoA. OPC4-CoA + Acetyl-CoA <=> CoA + 3-Oxo-OPC6-CoA (R07895, EC 2.3.1.16). Catalysed by acetyl-CoA acyltransferase: fadA, HU724_020485.
* 3-Oxo-OPC4-CoA => (+)-7-Isojasmonic acid CoA. (+)-7-Isojasmonic acid CoA + Acetyl-CoA <=> CoA + 3-Oxo-OPC4-CoA (R07899, EC 2.3.1.16). Catalysed by acetyl-CoA acyltransferase: fadA, HU724_020485.
